ORGLA02G0312200 targets (part 13 of 15)
Oryza glaberrima, PlantRegMap

Genes with the motif in their promoter, continued:
ORGLA08G0068900, ORGLA08G0069000, ORGLA08G0069100, ORGLA08G0069500, ORGLA08G0069600, ORGLA08G0070200, ORGLA08G0070400, ORGLA08G0070500, ORGLA08G0070700, ORGLA08G0071000, ORGLA08G0071200, ORGLA08G0071300, ORGLA08G0071400, ORGLA08G0071500, ORGLA08G0071600, ORGLA08G0071700, ORGLA08G0071800, ORGLA08G0071900, ORGLA08G0072300, ORGLA08G0072600, ORGLA08G0072700, ORGLA08G0072800, ORGLA08G0072900, ORGLA08G0073000, ORGLA08G0073100,
ORGLA08G0073500, ORGLA08G0073600, ORGLA08G0073800, ORGLA08G0074000, ORGLA08G0074300, ORGLA08G0074600, ORGLA08G0074700, ORGLA08G0075000, ORGLA08G0075100, ORGLA08G0075200, ORGLA08G0075500, ORGLA08G0075700, ORGLA08G0075900, ORGLA08G0076200, ORGLA08G0076300, ORGLA08G0076500, ORGLA08G0076600, ORGLA08G0076700, ORGLA08G0076900, ORGLA08G0077000, ORGLA08G0077400, ORGLA08G0077600, ORGLA08G0077700, ORGLA08G0077800, ORGLA08G0077900,
ORGLA08G0078400, ORGLA08G0078500, ORGLA08G0078900, ORGLA08G0079500, ORGLA08G0079600, ORGLA08G0079700, ORGLA08G0079900, ORGLA08G0080000, ORGLA08G0080100, ORGLA08G0080500, ORGLA08G0080700, ORGLA08G0080800, ORGLA08G0081200, ORGLA08G0081400, ORGLA08G0081500, ORGLA08G0081600, ORGLA08G0081700, ORGLA08G0082100, ORGLA08G0082400, ORGLA08G0082700, ORGLA08G0082800, ORGLA08G0083000, ORGLA08G0083600, ORGLA08G0083800, ORGLA08G0084000,
ORGLA08G0084200, ORGLA08G0084300, ORGLA08G0084700, ORGLA08G0085000, ORGLA08G0085300, ORGLA08G0085800, ORGLA08G0086100, ORGLA08G0086300, ORGLA08G0086600, ORGLA08G0086700, ORGLA08G0087100, ORGLA08G0087500, ORGLA08G0087600, ORGLA08G0087700, ORGLA08G0088000, ORGLA08G0088200, ORGLA08G0089000, ORGLA08G0089200, ORGLA08G0089500, ORGLA08G0089600, ORGLA08G0089800, ORGLA08G0089900, ORGLA08G0090000, ORGLA08G0090400, ORGLA08G0090500,
ORGLA08G0090600, ORGLA08G0090800, ORGLA08G0091300, ORGLA08G0091400, ORGLA08G0091500, ORGLA08G0091600, ORGLA08G0091800, ORGLA08G0092100, ORGLA08G0092400, ORGLA08G0092500, ORGLA08G0092600, ORGLA08G0092900, ORGLA08G0093000, ORGLA08G0093300, ORGLA08G0093400, ORGLA08G0093500, ORGLA08G0093600, ORGLA08G0093900, ORGLA08G0094000, ORGLA08G0094100, ORGLA08G0094400, ORGLA08G0094500, ORGLA08G0094600, ORGLA08G0094700, ORGLA08G0094900,
ORGLA08G0095200, ORGLA08G0095300, ORGLA08G0095500, ORGLA08G0095600, ORGLA08G0095700, ORGLA08G0096000, ORGLA08G0096300, ORGLA08G0096500, ORGLA08G0096600, ORGLA08G0096800, ORGLA08G0097200, ORGLA08G0097700, ORGLA08G0097800, ORGLA08G0097900, ORGLA08G0098200, ORGLA08G0098400, ORGLA08G0098500, ORGLA08G0098600, ORGLA08G0099600, ORGLA08G0100200, ORGLA08G0100400, ORGLA08G0100700, ORGLA08G0100800, ORGLA08G0101300, ORGLA08G0101600,
ORGLA08G0101700, ORGLA08G0101800, ORGLA08G0101900, ORGLA08G0102100, ORGLA08G0102300, ORGLA08G0102400, ORGLA08G0102500, ORGLA08G0102600, ORGLA08G0102700, ORGLA08G0103000, ORGLA08G0103400, ORGLA08G0103700, ORGLA08G0103800, ORGLA08G0103900, ORGLA08G0104000, ORGLA08G0104100, ORGLA08G0104300, ORGLA08G0104700, ORGLA08G0105200, ORGLA08G0105500, ORGLA08G0105700, ORGLA08G0106100, ORGLA08G0106200, ORGLA08G0107000, ORGLA08G0107300,
ORGLA08G0107500, ORGLA08G0107700, ORGLA08G0107800, ORGLA08G0107900, ORGLA08G0108000, ORGLA08G0108300, ORGLA08G0108400, ORGLA08G0108600, ORGLA08G0109000, ORGLA08G0109100, ORGLA08G0109300, ORGLA08G0109400, ORGLA08G0109500, ORGLA08G0109600, ORGLA08G0110000, ORGLA08G0110200, ORGLA08G0111000, ORGLA08G0111600, ORGLA08G0111700, ORGLA08G0111800, ORGLA08G0111900, ORGLA08G0112000, ORGLA08G0112100, ORGLA08G0112200, ORGLA08G0112300,
ORGLA08G0112400, ORGLA08G0112500, ORGLA08G0113100, ORGLA08G0113500, ORGLA08G0113600, ORGLA08G0113700, ORGLA08G0113800, ORGLA08G0114000, ORGLA08G0114300, ORGLA08G0114500, ORGLA08G0114600, ORGLA08G0114800, ORGLA08G0114900, ORGLA08G0115000, ORGLA08G0115100, ORGLA08G0115200, ORGLA08G0115700, ORGLA08G0116200, ORGLA08G0116300, ORGLA08G0116400, ORGLA08G0116500, ORGLA08G0116600, ORGLA08G0116800, ORGLA08G0116900, ORGLA08G0117000,
ORGLA08G0117100, ORGLA08G0117200, ORGLA08G0117600, ORGLA08G0118000, ORGLA08G0118100, ORGLA08G0118400, ORGLA08G0118500, ORGLA08G0118600, ORGLA08G0118800, ORGLA08G0118900, ORGLA08G0119200, ORGLA08G0119600, ORGLA08G0119700, ORGLA08G0120100, ORGLA08G0120200, ORGLA08G0120400, ORGLA08G0120500, ORGLA08G0120800, ORGLA08G0120900, ORGLA08G0121100, ORGLA08G0121200, ORGLA08G0121300, ORGLA08G0121400, ORGLA08G0121600, ORGLA08G0122200,
ORGLA08G0122300, ORGLA08G0122400, ORGLA08G0122500, ORGLA08G0122600, ORGLA08G0122700, ORGLA08G0123000, ORGLA08G0123200, ORGLA08G0123300, ORGLA08G0123400, ORGLA08G0123500, ORGLA08G0123600, ORGLA08G0123700, ORGLA08G0123900, ORGLA08G0124400, ORGLA08G0124600, ORGLA08G0124700, ORGLA08G0124900, ORGLA08G0125000, ORGLA08G0125100, ORGLA08G0125300, ORGLA08G0125400, ORGLA08G0125500, ORGLA08G0125600, ORGLA08G0125700, ORGLA08G0125800,
ORGLA08G0126100, ORGLA08G0126200, ORGLA08G0126300, ORGLA08G0126500, ORGLA08G0126600, ORGLA08G0126700, ORGLA08G0126800, ORGLA08G0127100, ORGLA08G0127200, ORGLA08G0127300, ORGLA08G0127600, ORGLA08G0127800, ORGLA08G0127900, ORGLA08G0128400, ORGLA08G0128600, ORGLA08G0128700, ORGLA08G0128900, ORGLA08G0129300, ORGLA08G0129500, ORGLA08G0129600, ORGLA08G0129700, ORGLA08G0129900, ORGLA08G0130000, ORGLA08G0130100, ORGLA08G0130200,
ORGLA08G0130500, ORGLA08G0130600, ORGLA08G0130700, ORGLA08G0130800, ORGLA08G0130900, ORGLA08G0131000, ORGLA08G0131100, ORGLA08G0131400, ORGLA08G0131800, ORGLA08G0132000, ORGLA08G0132300, ORGLA08G0132400, ORGLA08G0132700, ORGLA08G0133000, ORGLA08G0133100, ORGLA08G0133200, ORGLA08G0133400, ORGLA08G0133500, ORGLA08G0133600, ORGLA08G0133700, ORGLA08G0133900, ORGLA08G0134100, ORGLA08G0134300, ORGLA08G0134400, ORGLA08G0134500,
ORGLA08G0134700, ORGLA08G0134900, ORGLA08G0135000, ORGLA08G0135200, ORGLA08G0135300, ORGLA08G0135500, ORGLA08G0135800, ORGLA08G0135900, ORGLA08G0136200, ORGLA08G0136300, ORGLA08G0136500, ORGLA08G0136600, ORGLA08G0136700, ORGLA08G0136800, ORGLA08G0137300, ORGLA08G0137400, ORGLA08G0137500, ORGLA08G0137600, ORGLA08G0138000, ORGLA08G0138100, ORGLA08G0138400, ORGLA08G0138500, ORGLA08G0138700, ORGLA08G0138900, ORGLA08G0139000,
ORGLA08G0139200, ORGLA08G0139500, ORGLA08G0139700, ORGLA08G0139800, ORGLA08G0140000, ORGLA08G0140100, ORGLA08G0140200, ORGLA08G0140300, ORGLA08G0140400, ORGLA08G0140500, ORGLA08G0140700, ORGLA08G0140800, ORGLA08G0141000, ORGLA08G0141100, ORGLA08G0141300, ORGLA08G0141400, ORGLA08G0141500, ORGLA08G0141600, ORGLA08G0141900, ORGLA08G0142100, ORGLA08G0142200, ORGLA08G0142500, ORGLA08G0142900, ORGLA08G0143300, ORGLA08G0143400,
ORGLA08G0143500, ORGLA08G0143700, ORGLA08G0143900, ORGLA08G0144100, ORGLA08G0144300, ORGLA08G0144500, ORGLA08G0144600, ORGLA08G0144700, ORGLA08G0144800, ORGLA08G0145000, ORGLA08G0145500, ORGLA08G0145700, ORGLA08G0145800, ORGLA08G0145900, ORGLA08G0146000, ORGLA08G0146200, ORGLA08G0146300, ORGLA08G0146700, ORGLA08G0146800, ORGLA08G0147100, ORGLA08G0147300, ORGLA08G0147500, ORGLA08G0147700, ORGLA08G0148200, ORGLA08G0148400,
ORGLA08G0148500, ORGLA08G0149000, ORGLA08G0149300, ORGLA08G0149500, ORGLA08G0149600, ORGLA08G0150000, ORGLA08G0150100, ORGLA08G0150200, ORGLA08G0150300, ORGLA08G0150400, ORGLA08G0150500, ORGLA08G0150800, ORGLA08G0150900, ORGLA08G0151000, ORGLA08G0151100, ORGLA08G0151200, ORGLA08G0151300, ORGLA08G0151400, ORGLA08G0151600, ORGLA08G0152200, ORGLA08G0152500, ORGLA08G0152700, ORGLA08G0152900, ORGLA08G0153300, ORGLA08G0153600,
ORGLA08G0153700, ORGLA08G0153800, ORGLA08G0154100, ORGLA08G0154200, ORGLA08G0154300, ORGLA08G0154500, ORGLA08G0154600, ORGLA08G0154700, ORGLA08G0154800, ORGLA08G0154900, ORGLA08G0155100, ORGLA08G0155500, ORGLA08G0155600, ORGLA08G0155800, ORGLA08G0155900, ORGLA08G0156100, ORGLA08G0156600, ORGLA08G0156800, ORGLA08G0157000, ORGLA08G0157100, ORGLA08G0157300, ORGLA08G0157400, ORGLA08G0157500, ORGLA08G0157600, ORGLA08G0157700,
ORGLA08G0157900, ORGLA08G0158200, ORGLA08G0158300, ORGLA08G0158400, ORGLA08G0158500, ORGLA08G0158600, ORGLA08G0158700, ORGLA08G0159000, ORGLA08G0159200, ORGLA08G0159300, ORGLA08G0159500, ORGLA08G0159800, ORGLA08G0159900, ORGLA08G0160000, ORGLA08G0160400, ORGLA08G0160500, ORGLA08G0160600, ORGLA08G0160900, ORGLA08G0161200, ORGLA08G0161400, ORGLA08G0161600, ORGLA08G0161700, ORGLA08G0161800, ORGLA08G0162000, ORGLA08G0162100,
ORGLA08G0162200, ORGLA08G0162400, ORGLA08G0162600, ORGLA08G0162700, ORGLA08G0162800, ORGLA08G0163400, ORGLA08G0163500, ORGLA08G0163800, ORGLA08G0163900, ORGLA08G0164200, ORGLA08G0164300, ORGLA08G0164500, ORGLA08G0164700, ORGLA08G0164800, ORGLA08G0164900, ORGLA08G0165000, ORGLA08G0165300, ORGLA08G0165400, ORGLA08G0165500, ORGLA08G0165800, ORGLA08G0166000, ORGLA08G0166200, ORGLA08G0166300, ORGLA08G0166400, ORGLA08G0166500,
ORGLA08G0166600, ORGLA08G0167000, ORGLA08G0167100, ORGLA08G0167400, ORGLA08G0167500, ORGLA08G0167700, ORGLA08G0167800, ORGLA08G0167900, ORGLA08G0168000, ORGLA08G0168100, ORGLA08G0168200, ORGLA08G0168300, ORGLA08G0168500, ORGLA08G0168700, ORGLA08G0168900, ORGLA08G0169000, ORGLA08G0169200, ORGLA08G0169400, ORGLA08G0170200, ORGLA08G0170400, ORGLA08G0170600, ORGLA08G0170700, ORGLA08G0170800, ORGLA08G0170900, ORGLA08G0171000,
ORGLA08G0171100, ORGLA08G0171300, ORGLA08G0171400, ORGLA08G0172500, ORGLA08G0172800, ORGLA08G0172900, ORGLA08G0173000, ORGLA08G0173200, ORGLA08G0173300, ORGLA08G0173400, ORGLA08G0173500, ORGLA08G0173600, ORGLA08G0173700, ORGLA08G0174300, ORGLA08G0174600, ORGLA08G0174700, ORGLA08G0175100, ORGLA08G0175400, ORGLA08G0175700, ORGLA08G0175800, ORGLA08G0176200, ORGLA08G0176400, ORGLA08G0176500, ORGLA08G0176900, ORGLA08G0177000,
ORGLA08G0177100, ORGLA08G0177200, ORGLA08G0177300, ORGLA08G0177400, ORGLA08G0177500, ORGLA08G0177600, ORGLA08G0177900, ORGLA08G0178000, ORGLA08G0178300, ORGLA08G0178400, ORGLA08G0178700, ORGLA08G0178800, ORGLA08G0178900, ORGLA08G0179000, ORGLA08G0179100, ORGLA08G0179200, ORGLA08G0179300, ORGLA08G0179400, ORGLA08G0179600, ORGLA08G0179700, ORGLA08G0179800, ORGLA08G0179900, ORGLA08G0180800, ORGLA08G0181000, ORGLA08G0181100,
ORGLA08G0181300, ORGLA08G0181400, ORGLA08G0181500, ORGLA08G0181600, ORGLA08G0181700, ORGLA08G0181900, ORGLA08G0182000, ORGLA08G0182200, ORGLA08G0182600, ORGLA08G0182900, ORGLA08G0183000, ORGLA08G0183100, ORGLA08G0183400, ORGLA08G0183500, ORGLA08G0183700, ORGLA08G0183800, ORGLA08G0183900, ORGLA08G0184000, ORGLA08G0184100, ORGLA08G0184200, ORGLA08G0184600, ORGLA08G0184700, ORGLA08G0184800, ORGLA08G0184900, ORGLA08G0185000,
ORGLA08G0185100, ORGLA08G0185300, ORGLA08G0185500, ORGLA08G0185900, ORGLA08G0186000, ORGLA08G0186100, ORGLA08G0186300, ORGLA08G0186400, ORGLA08G0186500, ORGLA08G0186600, ORGLA08G0186800, ORGLA08G0186900, ORGLA08G0187100, ORGLA08G0187300, ORGLA08G0187400, ORGLA08G0187600, ORGLA08G0187700, ORGLA08G0187800, ORGLA08G0187900, ORGLA08G0188700, ORGLA08G0188800, ORGLA08G0189100, ORGLA08G0189200, ORGLA08G0189300, ORGLA08G0189400,
ORGLA08G0189500, ORGLA08G0189700, ORGLA08G0189800, ORGLA08G0189900, ORGLA08G0190100, ORGLA08G0190200, ORGLA08G0190400, ORGLA08G0190500, ORGLA08G0190600, ORGLA08G0190800, ORGLA08G0191000, ORGLA08G0191200, ORGLA08G0191300, ORGLA08G0191400, ORGLA08G0191500, ORGLA08G0191700, ORGLA08G0191800, ORGLA08G0191900, ORGLA08G0192100, ORGLA08G0192600, ORGLA08G0192700, ORGLA08G0192800, ORGLA08G0192900, ORGLA08G0193000, ORGLA08G0193100,
ORGLA08G0193400, ORGLA08G0193500, ORGLA08G0193900, ORGLA08G0194000, ORGLA08G0194600, ORGLA08G0194900, ORGLA08G0195400, ORGLA08G0195500, ORGLA08G0196400, ORGLA08G0196700, ORGLA08G0197200, ORGLA08G0197500, ORGLA08G0197800, ORGLA08G0198800, ORGLA08G0199000, ORGLA08G0199500, ORGLA08G0199700, ORGLA08G0199800, ORGLA08G0199900, ORGLA08G0200000, ORGLA08G0200300, ORGLA08G0200400, ORGLA08G0200700, ORGLA08G0200900, ORGLA08G0201500,
ORGLA08G0201600, ORGLA08G0201800, ORGLA08G0201900, ORGLA08G0202100, ORGLA08G0202200, ORGLA08G0202600, ORGLA08G0203100, ORGLA08G0208900, ORGLA08G0209200, ORGLA08G0209300, ORGLA08G0209600, ORGLA08G0209700, ORGLA08G0210100, ORGLA08G0210700, ORGLA08G0210900, ORGLA08G0211100, ORGLA08G0211200, ORGLA08G0211300, ORGLA08G0211400, ORGLA08G0211500, ORGLA08G0211800, ORGLA08G0212000, ORGLA08G0212100, ORGLA08G0212400, ORGLA08G0212600,
ORGLA08G0212800, ORGLA08G0215200, ORGLA08G0215300, ORGLA08G0215400, ORGLA08G0215600, ORGLA08G0216000, ORGLA08G0216100, ORGLA08G0216200, ORGLA08G0216400, ORGLA08G0216500, ORGLA08G0216700, ORGLA08G0216800, ORGLA08G0216900, ORGLA08G0217000, ORGLA08G0217200, ORGLA08G0217300, ORGLA08G0217400, ORGLA08G0217500, ORGLA08G0217600, ORGLA08G0218100, ORGLA08G0218300, ORGLA08G0218400, ORGLA08G0218500, ORGLA08G0218600, ORGLA08G0218700,
ORGLA08G0218800, ORGLA08G0218900, ORGLA08G0219000, ORGLA08G0219100, ORGLA08G0219200, ORGLA08G0219300, ORGLA08G0219400, ORGLA08G0219600, ORGLA08G0219900, ORGLA08G0220000, ORGLA08G0220100, ORGLA08G0220200, ORGLA08G0220300, ORGLA08G0220400, ORGLA08G0220600, ORGLA08G0220900, ORGLA08G0221200, ORGLA08G0221300, ORGLA08G0221400, ORGLA08G0221900, ORGLA08G0222100, ORGLA08G0222400, ORGLA08G0222700, ORGLA08G0222800, ORGLA08G0222900,
ORGLA08G0223200, ORGLA08G0223600, ORGLA08G0223700, ORGLA08G0223800, ORGLA08G0224100, ORGLA08G0224200, ORGLA08G0224300, ORGLA08G0224400, ORGLA08G0224500, ORGLA08G0224700, ORGLA08G0224800, ORGLA08G0225200, ORGLA08G0225500, ORGLA08G0225700, ORGLA08G0225800, ORGLA08G0225900, ORGLA08G0226000, ORGLA08G0226200, ORGLA08G0226300, ORGLA08G0226400, ORGLA08G0227000, ORGLA08G0227100, ORGLA08G0227300, ORGLA08G0227400, ORGLA08G0227500,
ORGLA08G0227600, ORGLA08G0228800, ORGLA08G0228900, ORGLA08G0229100, ORGLA08G0229200, ORGLA08G0229300, ORGLA08G0229400, ORGLA08G0229500, ORGLA08G0229600, ORGLA08G0229700, ORGLA08G0229800, ORGLA08G0230000, ORGLA08G0230100, ORGLA08G0230300, ORGLA08G0230600, ORGLA08G0230700, ORGLA08G0230800, ORGLA08G0231100, ORGLA08G0231200, ORGLA08G0231300, ORGLA08G0231400, ORGLA08G0231700, ORGLA08G0231800, ORGLA08G0231900, ORGLA08G0232100,
ORGLA08G0232300, ORGLA08G0232400, ORGLA08G0232500, ORGLA08G0232800, ORGLA08G0232900, ORGLA08G0233200, ORGLA08G0233700, ORGLA08G0233900, ORGLA08G0234000, ORGLA08G0234100, ORGLA08G0234200, ORGLA08G0234300, ORGLA08G0234400, ORGLA08G0234800, ORGLA08G0234900, ORGLA08G0235000, ORGLA08G0235200, ORGLA08G0235300, ORGLA08G0235400, ORGLA08G0236000, ORGLA08G0236200, ORGLA08G0236400, ORGLA08G0236500, ORGLA08G0236600, ORGLA08G0236700,
ORGLA08G0237100, ORGLA09G0000400, ORGLA09G0000500, ORGLA09G0000600, ORGLA09G0000700, ORGLA09G0000800, ORGLA09G0001100, ORGLA09G0001300, ORGLA09G0001400, ORGLA09G0001500, ORGLA09G0001900, ORGLA09G0002300, ORGLA09G0002700, ORGLA09G0003200, ORGLA09G0003500, ORGLA09G0003700, ORGLA09G0004000, ORGLA09G0004200, ORGLA09G0004400, ORGLA09G0004500, ORGLA09G0004600, ORGLA09G0005200, ORGLA09G0005300, ORGLA09G0005400, ORGLA09G0005500,
ORGLA09G0006100, ORGLA09G0006400, ORGLA09G0006500, ORGLA09G0006600, ORGLA09G0006700, ORGLA09G0006800, ORGLA09G0006900, ORGLA09G0007300, ORGLA09G0007400, ORGLA09G0007500, ORGLA09G0007800, ORGLA09G0008300, ORGLA09G0008700, ORGLA09G0009100, ORGLA09G0009200, ORGLA09G0009300, ORGLA09G0009400, ORGLA09G0009500, ORGLA09G0009700, ORGLA09G0009800, ORGLA09G0010100, ORGLA09G0010600, ORGLA09G0010800, ORGLA09G0011100, ORGLA09G0011200,
ORGLA09G0011300, ORGLA09G0011400, ORGLA09G0011700, ORGLA09G0012600, ORGLA09G0012700, ORGLA09G0013000, ORGLA09G0013100, ORGLA09G0013200, ORGLA09G0013700, ORGLA09G0013800, ORGLA09G0014000, ORGLA09G0014200, ORGLA09G0014400, ORGLA09G0014600, ORGLA09G0014800, ORGLA09G0014900, ORGLA09G0015200, ORGLA09G0015500, ORGLA09G0015600, ORGLA09G0016200, ORGLA09G0016400, ORGLA09G0016500, ORGLA09G0016600, ORGLA09G0016900, ORGLA09G0017200,
ORGLA09G0017500, ORGLA09G0017600, ORGLA09G0018600, ORGLA09G0018900, ORGLA09G0019100, ORGLA09G0019300, ORGLA09G0019600, ORGLA09G0019900, ORGLA09G0020100, ORGLA09G0020200, ORGLA09G0020500, ORGLA09G0020800, ORGLA09G0021200, ORGLA09G0021300, ORGLA09G0021500, ORGLA09G0021800, ORGLA09G0021900, ORGLA09G0022000, ORGLA09G0022100, ORGLA09G0022300, ORGLA09G0022400, ORGLA09G0022500, ORGLA09G0022600, ORGLA09G0022800, ORGLA09G0022900,
ORGLA09G0023000, ORGLA09G0023200, ORGLA09G0023300, ORGLA09G0023400, ORGLA09G0023500, ORGLA09G0023700, ORGLA09G0024200, ORGLA09G0024500, ORGLA09G0024800, ORGLA09G0024900, ORGLA09G0025000, ORGLA09G0026200, ORGLA09G0026300, ORGLA09G0026800, ORGLA09G0027000, ORGLA09G0027100, ORGLA09G0027400, ORGLA09G0027500, ORGLA09G0027900, ORGLA09G0028200, ORGLA09G0028300, ORGLA09G0028400, ORGLA09G0028800, ORGLA09G0028900, ORGLA09G0029500,
ORGLA09G0029700, ORGLA09G0029900, ORGLA09G0030000, ORGLA09G0030100, ORGLA09G0030300, ORGLA09G0030400, ORGLA09G0030500, ORGLA09G0030600, ORGLA09G0030700, ORGLA09G0030800, ORGLA09G0031200, ORGLA09G0032600, ORGLA09G0033000, ORGLA09G0033100, ORGLA09G0033200, ORGLA09G0033300, ORGLA09G0033400, ORGLA09G0033600, ORGLA09G0033700, ORGLA09G0033800, ORGLA09G0033900, ORGLA09G0034000, ORGLA09G0034100, ORGLA09G0034400, ORGLA09G0034500,
ORGLA09G0034600, ORGLA09G0034700, ORGLA09G0035200, ORGLA09G0035400, ORGLA09G0035600, ORGLA09G0035800, ORGLA09G0036600, ORGLA09G0036800, ORGLA09G0036900, ORGLA09G0037000, ORGLA09G0037200, ORGLA09G0037300, ORGLA09G0038100, ORGLA09G0038200, ORGLA09G0038500, ORGLA09G0039000, ORGLA09G0039200, ORGLA09G0039300, ORGLA09G0039700, ORGLA09G0039900, ORGLA09G0040000, ORGLA09G0040100, ORGLA09G0040200, ORGLA09G0040300, ORGLA09G0040400,
ORGLA09G0040500, ORGLA09G0040600, ORGLA09G0040700, ORGLA09G0040800, ORGLA09G0040900, ORGLA09G0041200, ORGLA09G0041700, ORGLA09G0041800, ORGLA09G0041900, ORGLA09G0042000, ORGLA09G0042300, ORGLA09G0042400, ORGLA09G0042800, ORGLA09G0043000, ORGLA09G0043800, ORGLA09G0044200, ORGLA09G0044400, ORGLA09G0044500, ORGLA09G0045300, ORGLA09G0045400, ORGLA09G0045500, ORGLA09G0046600, ORGLA09G0046800, ORGLA09G0047000, ORGLA09G0047400,
ORGLA09G0047600, ORGLA09G0048000, ORGLA09G0048100, ORGLA09G0048300, ORGLA09G0048400, ORGLA09G0048500, ORGLA09G0049100, ORGLA09G0049600, ORGLA09G0050100, ORGLA09G0050300, ORGLA09G0050400, ORGLA09G0050900, ORGLA09G0051100, ORGLA09G0051200, ORGLA09G0051800, ORGLA09G0052700, ORGLA09G0052800, ORGLA09G0052900, ORGLA09G0053200, ORGLA09G0053500, ORGLA09G0053600, ORGLA09G0053700, ORGLA09G0053800, ORGLA09G0054100, ORGLA09G0054200,
ORGLA09G0054300, ORGLA09G0054500, ORGLA09G0054700, ORGLA09G0054900, ORGLA09G0055000, ORGLA09G0055700, ORGLA09G0055800, ORGLA09G0056200, ORGLA09G0056400, ORGLA09G0056500, ORGLA09G0056800, ORGLA09G0057000, ORGLA09G0057100, ORGLA09G0057200, ORGLA09G0057300, ORGLA09G0057400, ORGLA09G0057500, ORGLA09G0057600, ORGLA09G0057700, ORGLA09G0057800, ORGLA09G0058000, ORGLA09G0058100, ORGLA09G0058400, ORGLA09G0058500, ORGLA09G0058600,
ORGLA09G0058700, ORGLA09G0058800, ORGLA09G0058900, ORGLA09G0059100, ORGLA09G0059400, ORGLA09G0059500, ORGLA09G0059600, ORGLA09G0060000, ORGLA09G0060200, ORGLA09G0060300, ORGLA09G0060400, ORGLA09G0060500, ORGLA09G0060600, ORGLA09G0060700, ORGLA09G0060900, ORGLA09G0061200, ORGLA09G0061400, ORGLA09G0061600, ORGLA09G0061700, ORGLA09G0061800, ORGLA09G0061900, ORGLA09G0062100, ORGLA09G0062200, ORGLA09G0062400, ORGLA09G0062500,
ORGLA09G0062600, ORGLA09G0062700, ORGLA09G0062800, ORGLA09G0062900, ORGLA09G0063100, ORGLA09G0063300, ORGLA09G0063600, ORGLA09G0063700, ORGLA09G0063800, ORGLA09G0063900, ORGLA09G0064000, ORGLA09G0064300, ORGLA09G0064700, ORGLA09G0065200, ORGLA09G0065400, ORGLA09G0065700, ORGLA09G0065900, ORGLA09G0066300, ORGLA09G0066400, ORGLA09G0066600, ORGLA09G0067100, ORGLA09G0067300, ORGLA09G0067400, ORGLA09G0067500, ORGLA09G0067800,
ORGLA09G0068000, ORGLA09G0068100, ORGLA09G0068300, ORGLA09G0068400, ORGLA09G0068600, ORGLA09G0069100, ORGLA09G0069200, ORGLA09G0069400, ORGLA09G0069600, ORGLA09G0069700, ORGLA09G0069800, ORGLA09G0070100, ORGLA09G0070300, ORGLA09G0070400, ORGLA09G0070700, ORGLA09G0071200, ORGLA09G0071400, ORGLA09G0071700, ORGLA09G0071800, ORGLA09G0072200, ORGLA09G0072300, ORGLA09G0072700, ORGLA09G0072800, ORGLA09G0073000, ORGLA09G0073100,
ORGLA09G0073600, ORGLA09G0074000, ORGLA09G0074100, ORGLA09G0074200, ORGLA09G0074300, ORGLA09G0074400, ORGLA09G0074500, ORGLA09G0074600, ORGLA09G0074800, ORGLA09G0075100, ORGLA09G0075400, ORGLA09G0075500, ORGLA09G0075600, ORGLA09G0075700, ORGLA09G0075900, ORGLA09G0076000, ORGLA09G0076200, ORGLA09G0076300, ORGLA09G0076400, ORGLA09G0076500, ORGLA09G0076700, ORGLA09G0076800, ORGLA09G0077000, ORGLA09G0077200, ORGLA09G0077400,
ORGLA09G0077600, ORGLA09G0077700, ORGLA09G0077900, ORGLA09G0078100, ORGLA09G0078200, ORGLA09G0078400, ORGLA09G0078500, ORGLA09G0078700, ORGLA09G0078800, ORGLA09G0078900, ORGLA09G0079200, ORGLA09G0079300, ORGLA09G0079400, ORGLA09G0079500, ORGLA09G0079600, ORGLA09G0079700, ORGLA09G0079800, ORGLA09G0080200, ORGLA09G0080700, ORGLA09G0080800, ORGLA09G0081100, ORGLA09G0081200, ORGLA09G0081300, ORGLA09G0081800, ORGLA09G0082100,
ORGLA09G0082200, ORGLA09G0082900, ORGLA09G0083000, ORGLA09G0083100, ORGLA09G0083200, ORGLA09G0083300, ORGLA09G0083700, ORGLA09G0083800, ORGLA09G0083900, ORGLA09G0084300, ORGLA09G0084400, ORGLA09G0084600, ORGLA09G0084900, ORGLA09G0085000, ORGLA09G0085100, ORGLA09G0085300, ORGLA09G0085400, ORGLA09G0085500, ORGLA09G0085700, ORGLA09G0085800, ORGLA09G0085900, ORGLA09G0086000, ORGLA09G0086400, ORGLA09G0086600, ORGLA09G0086700,
ORGLA09G0087000, ORGLA09G0087100, ORGLA09G0087300, ORGLA09G0087400, ORGLA09G0087600, ORGLA09G0087700, ORGLA09G0087900, ORGLA09G0088000, ORGLA09G0088200, ORGLA09G0088300, ORGLA09G0088400, ORGLA09G0088500, ORGLA09G0088600, ORGLA09G0088800, ORGLA09G0088900, ORGLA09G0089300, ORGLA09G0089400, ORGLA09G0089500, ORGLA09G0089800, ORGLA09G0089900, ORGLA09G0090000, ORGLA09G0090100, ORGLA09G0090600, ORGLA09G0090800, ORGLA09G0090900,
ORGLA09G0091000, ORGLA09G0091100, ORGLA09G0091200, ORGLA09G0092100, ORGLA09G0092200, ORGLA09G0092400, ORGLA09G0092500, ORGLA09G0092900, ORGLA09G0093500, ORGLA09G0093700, ORGLA09G0093800, ORGLA09G0094100, ORGLA09G0094200, ORGLA09G0094700, ORGLA09G0094800, ORGLA09G0095000, ORGLA09G0095100, ORGLA09G0095200, ORGLA09G0095300, ORGLA09G0095400, ORGLA09G0095500, ORGLA09G0095600, ORGLA09G0095700, ORGLA09G0095900, ORGLA09G0096000,
ORGLA09G0096200, ORGLA09G0096300, ORGLA09G0096400, ORGLA09G0096600, ORGLA09G0097200, ORGLA09G0097300, ORGLA09G0097400, ORGLA09G0097500, ORGLA09G0098000, ORGLA09G0098200, ORGLA09G0098400, ORGLA09G0098500, ORGLA09G0099100, ORGLA09G0099200, ORGLA09G0099300, ORGLA09G0099800, ORGLA09G0100200, ORGLA09G0100400, ORGLA09G0100500, ORGLA09G0100800, ORGLA09G0100900, ORGLA09G0101100, ORGLA09G0101200, ORGLA09G0101300, ORGLA09G0101700,
ORGLA09G0101900, ORGLA09G0102000, ORGLA09G0102300, ORGLA09G0102500, ORGLA09G0102600, ORGLA09G0102700, ORGLA09G0102900, ORGLA09G0103700, ORGLA09G0104300, ORGLA09G0104400, ORGLA09G0104500, ORGLA09G0104700, ORGLA09G0104800, ORGLA09G0105200, ORGLA09G0105300, ORGLA09G0105400, ORGLA09G0105800, ORGLA09G0105900, ORGLA09G0106000, ORGLA09G0106100, ORGLA09G0106200, ORGLA09G0106400, ORGLA09G0106500, ORGLA09G0106600, ORGLA09G0106700,
ORGLA09G0106800, ORGLA09G0106900, ORGLA09G0107000, ORGLA09G0107100, ORGLA09G0107200, ORGLA09G0107500, ORGLA09G0107700, ORGLA09G0107800, ORGLA09G0108000, ORGLA09G0108100, ORGLA09G0108300, ORGLA09G0108700, ORGLA09G0108800, ORGLA09G0109200, ORGLA09G0109300, ORGLA09G0109700, ORGLA09G0109900, ORGLA09G0110000, ORGLA09G0110100, ORGLA09G0110200, ORGLA09G0110400, ORGLA09G0110700, ORGLA09G0111000, ORGLA09G0111100, ORGLA09G0111400,
ORGLA09G0111700, ORGLA09G0112000, ORGLA09G0112100, ORGLA09G0112400, ORGLA09G0112600, ORGLA09G0112900, ORGLA09G0113000, ORGLA09G0113100, ORGLA09G0113200, ORGLA09G0113400, ORGLA09G0114000, ORGLA09G0114100, ORGLA09G0114200, ORGLA09G0114300, ORGLA09G0114400, ORGLA09G0114500, ORGLA09G0114600, ORGLA09G0114700, ORGLA09G0114800, ORGLA09G0114900, ORGLA09G0115100, ORGLA09G0115200, ORGLA09G0115400, ORGLA09G0115500, ORGLA09G0115600,
ORGLA09G0115700, ORGLA09G0115800, ORGLA09G0116000, ORGLA09G0116200, ORGLA09G0116300, ORGLA09G0116400, ORGLA09G0116500, ORGLA09G0116700, ORGLA09G0116800, ORGLA09G0117000, ORGLA09G0117300, ORGLA09G0117600, ORGLA09G0117800, ORGLA09G0117900, ORGLA09G0118200, ORGLA09G0118300, ORGLA09G0118400, ORGLA09G0118500, ORGLA09G0118600, ORGLA09G0118700, ORGLA09G0118800, ORGLA09G0118900, ORGLA09G0119000, ORGLA09G0119100, ORGLA09G0119200,
ORGLA09G0119300, ORGLA09G0119400, ORGLA09G0119500, ORGLA09G0119600, ORGLA09G0119800, ORGLA09G0119900, ORGLA09G0120000, ORGLA09G0120200, ORGLA09G0120300, ORGLA09G0120400, ORGLA09G0120500, ORGLA09G0120700, ORGLA09G0120900, ORGLA09G0121000, ORGLA09G0121100, ORGLA09G0121200, ORGLA09G0121300, ORGLA09G0121400, ORGLA09G0121600, ORGLA09G0121700, ORGLA09G0121900, ORGLA09G0122000, ORGLA09G0122100, ORGLA09G0122200, ORGLA09G0122400,
ORGLA09G0122800, ORGLA09G0123000, ORGLA09G0123100, ORGLA09G0123400, ORGLA09G0123700, ORGLA09G0123800, ORGLA09G0123900, ORGLA09G0124200, ORGLA09G0124500, ORGLA09G0124700, ORGLA09G0124800, ORGLA09G0124900, ORGLA09G0125000, ORGLA09G0125600, ORGLA09G0125800, ORGLA09G0125900, ORGLA09G0126100, ORGLA09G0126200, ORGLA09G0126500, ORGLA09G0126600, ORGLA09G0126800, ORGLA09G0127000, ORGLA09G0127100, ORGLA09G0127300, ORGLA09G0127400,
ORGLA09G0127600, ORGLA09G0127700, ORGLA09G0128000, ORGLA09G0128100, ORGLA09G0128200, ORGLA09G0128300, ORGLA09G0128500, ORGLA09G0128600, ORGLA09G0128700, ORGLA09G0128800, ORGLA09G0128900, ORGLA09G0129200, ORGLA09G0129300, ORGLA09G0129500, ORGLA09G0129600, ORGLA09G0129800, ORGLA09G0129900, ORGLA09G0130000, ORGLA09G0130100, ORGLA09G0130300, ORGLA09G0130500, ORGLA09G0130600, ORGLA09G0130700, ORGLA09G0131200, ORGLA09G0131300,
ORGLA09G0131400, ORGLA09G0131600, ORGLA09G0131700, ORGLA09G0132100, ORGLA09G0132200, ORGLA09G0132300, ORGLA09G0132500, ORGLA09G0132700, ORGLA09G0132900, ORGLA09G0133000, ORGLA09G0133300, ORGLA09G0133800, ORGLA09G0133900, ORGLA09G0134000, ORGLA09G0134100, ORGLA09G0134200, ORGLA09G0134300, ORGLA09G0134400, ORGLA09G0134500, ORGLA09G0134800, ORGLA09G0134900, ORGLA09G0135100, ORGLA09G0135300, ORGLA09G0135400, ORGLA09G0135700
